One subsystem of Path2Models BMID000000140665, a genome-scale metabolic model of Clavispora lusitaniae (strain ATCC 42720): 1 reaction and 1 gene.
The model assigns no subsystems; reactions are grouped by the KEGG pathway of their KEGG reaction, so a group may be only a fragment of its pathway. Arrows are two-way because the pipeline did not curate directions.

reaction | equation | compartment | EC | gene rule | PMID
salicylate,NADH:oxygen oxidoreductase (1-hydroxylating, decarboxylating) | 2 H(+) + NADH(2-) + salicylate + dioxygen ⇌ CO(2) + catechol + H2O + NAD(+) | intracellular | 1.14.13.1 | CLUG_05612 | -

Subsystem: Dioxin degradation